A KEGG organism pathway
Organism: Halorubrum salinarum (Prokaryotes > Archaea > Methanobacteriota > Halorubrum)
Derived from the reference map by orthology, which does not show that the pathway is active here.

## Reactions
- L-Glutamate => gamma-L-Glutamyl-L-cysteine. ATP + L-Glutamate + L-Cysteine <=> ADP + Orthophosphate + gamma-L-Glutamyl-L-cysteine (R00894, EC 6.3.2.2). Catalysed by glutamate---cysteine ligase / carboxylate-amine ligase: HPS36_00630.
- Glutathione => Cys-Gly + L-Glutamate. Glutathione + H2O <=> Cys-Gly + L-Glutamate (R00494, EC 3.4.19.13). Catalysed by gamma-glutamyltranspeptidase / glutathione hydrolase: ggt (HPS36_10060).
- Glutathione + L-Amino acid => (5-L-Glutamyl)-L-amino acid + Cys-Gly. Glutathione + L-Amino acid <=> Cys-Gly + (5-L-Glutamyl)-L-amino acid (R01262, EC 2.3.2.2). Catalysed by gamma-glutamyltranspeptidase / glutathione hydrolase: ggt.
- R-S-Glutathione => R-S-Cysteinylglycine + L-Glutamate. R-S-Glutathione + H2O <=> R-S-Cysteinylglycine + L-Glutamate (R03916, EC 2.3.2.2). Catalysed by gamma-glutamyltranspeptidase / glutathione hydrolase: ggt.
- NADP+ => NADPH. Isocitrate + NADP+ <=> 2-Oxoglutarate + CO2 + NADPH + H+ (R00267, EC 1.1.1.42). Catalysed by isocitrate dehydrogenase: icd (HPS36_08685).
- NADP+ => NADPH. 6-Phospho-D-gluconate + NADP+ <=> D-Ribulose 5-phosphate + CO2 + NADPH + H+ (R01528, EC 1.1.1.44). Catalysed by 6-phosphogluconate dehydrogenase: HPS36_11050.

The pathway described above: Glutathione metabolism - Halorubrum salinarum
KEGG pathway hsai00480
Class: Metabolism > Metabolism of other amino acids
